# Glycolysis / Gluconeogenesis - Acinetobacter schindleri
KEGG pathway asj00010
Organism: Acinetobacter schindleri (Prokaryotes > Bacteria > other Gammaproteobacteria > Acinetobacter)
Projected from a reference pathway through KEGG orthologs, so not all of it need apply to this organism.
Only part of this genome's gene assignments is listed here.
Class: Metabolism > Carbohydrate metabolism

[Gluconeogenesis, oxaloacetate => fructose-6P (module M00003, complete in this genome)]
1) Oxaloacetate => Phosphoenolpyruvate. GTP + Oxaloacetate <=> GDP + Phosphoenolpyruvate + CO2 (R00431, EC 4.1.1.32). Catalysed by phosphoenolpyruvate carboxykinase (GTP): pckC (AsACE_CH00846). Alternatively: ITP + Oxaloacetate <=> IDP + Phosphoenolpyruvate + CO2 (R00726, EC 4.1.1.32). Catalysed by phosphoenolpyruvate carboxykinase (GTP): pckC.
2) Phosphoenolpyruvate <=> 2-Phospho-D-glycerate. 2-Phospho-D-glycerate <=> Phosphoenolpyruvate + H2O (R00658, EC 4.2.1.11). Catalysed by enolase 1/2/3: eno (AsACE_CH01599).
3) 2-Phospho-D-glycerate <=> 3-Phospho-D-glycerate (R01518, EC 5.4.2.12). Catalysed by 2,3-bisphosphoglycerate-independent phosphoglycerate mutase: gpmI (AsACE_CH02678).
4) 3-Phospho-D-glycerate <=> 3-Phospho-D-glyceroyl phosphate. ATP + 3-Phospho-D-glycerate <=> ADP + 3-Phospho-D-glyceroyl phosphate (R01512, EC 2.7.2.3). Catalysed by phosphoglycerate kinase: pgk (AsACE_CH01231).
5) 3-Phospho-D-glyceroyl phosphate <=> D-Glyceraldehyde 3-phosphate. D-Glyceraldehyde 3-phosphate + Orthophosphate + NAD+ <=> 3-Phospho-D-glyceroyl phosphate + NADH + H+ (R01061, EC 1.2.1.12). Catalysed by glyceraldehyde 3-phosphate dehydrogenase (phosphorylating): AsACE_CH01810.
6) D-Glyceraldehyde 3-phosphate <=> Glycerone phosphate (R01015, EC 5.3.1.1). Catalysed by triosephosphate isomerase (TIM): tpiA (AsACE_CH02641).
7) Glycerone phosphate + D-Glyceraldehyde 3-phosphate <=> D-Fructose 1,6-bisphosphate. Reaction R01068.
8) D-Fructose 1,6-bisphosphate => D-Fructose 6-phosphate. D-Fructose 1,6-bisphosphate + H2O <=> D-Fructose 6-phosphate + Orthophosphate (R00762, EC 3.1.3.11). Catalysed by fructose-1,6-bisphosphatase I: fbp (AsACE_CH01950).

[Pyruvate oxidation, pyruvate => acetyl-CoA (module M00307, complete in this genome)]
1) Pyruvate + Thiamin diphosphate => 2-(alpha-Hydroxyethyl)thiamine diphosphate. Pyruvate + Thiamin diphosphate <=> 2-(alpha-Hydroxyethyl)thiamine diphosphate + CO2 (R00014, EC 1.2.4.1). Catalysed by pyruvate dehydrogenase E1 component: aceE (AsACE_CH00139).
2) 2-(alpha-Hydroxyethyl)thiamine diphosphate + Enzyme N6-(lipoyl)lysine <=> [Dihydrolipoyllysine-residue acetyltransferase] S-acetyldihydrolipoyllysine + Thiamin diphosphate (R03270, EC 1.2.4.1). Catalysed by pyruvate dehydrogenase E1 component: aceE.
3) [Dihydrolipoyllysine-residue acetyltransferase] S-acetyldihydrolipoyllysine <=> Acetyl-CoA + Enzyme N6-(dihydrolipoyl)lysine. Acetyl-CoA + Enzyme N6-(dihydrolipoyl)lysine <=> CoA + [Dihydrolipoyllysine-residue acetyltransferase] S-acetyldihydrolipoyllysine (R02569, EC 2.3.1.12). Catalysed by pyruvate dehydrogenase E2 component (dihydrolipoyllysine-residue acetyltransferase): aceF (AsACE_CH00140), AsACE_p100040.
* Alternative to steps 1-3: Pyruvate => Acetyl-CoA. Pyruvate + CoA + NAD+ <=> Acetyl-CoA + CO2 + NADH + H+ (R00209, EC 1.2.1.104). Catalysed by pyruvate dehydrogenase E1 component: aceE; dihydrolipoyl dehydrogenase: AsACE_CH00822; pyruvate dehydrogenase E2 component (dihydrolipoyllysine-residue acetyltransferase): aceF, AsACE_p100040.
4) Enzyme N6-(dihydrolipoyl)lysine <=> Enzyme N6-(lipoyl)lysine. Enzyme N6-(dihydrolipoyl)lysine + NAD+ <=> Enzyme N6-(lipoyl)lysine + NADH + H+ (R07618, EC 1.8.1.4). Catalysed by dihydrolipoyl dehydrogenase: AsACE_CH00822.

[Further reactions]
* alpha-D-Glucose 6-phosphate <=> D-Fructose 6-phosphate (R13199, EC 5.3.1.9). Catalysed by glucose-6-phosphate isomerase: pgi (AsACE_CH02788).
* alpha-D-Glucose 6-phosphate <=> beta-D-Glucose 6-phosphate (R02739, EC 5.3.1.9). Catalysed by glucose-6-phosphate isomerase: pgi.
* alpha-D-Glucose 6-phosphate <=> beta-D-Fructose 6-phosphate (R02740, EC 5.3.1.9). Catalysed by glucose-6-phosphate isomerase: pgi.
* Pyruvate <=> Phosphoenolpyruvate. ATP + Pyruvate + H2O <=> AMP + Phosphoenolpyruvate + Orthophosphate (R00199, EC 2.7.9.2). Catalysed by pyruvate, water dikinase: ppsA (AsACE_CH01649).
* Acetate => Acetyl-CoA. ATP + Acetate + CoA <=> AMP + Diphosphate + Acetyl-CoA (R00235, EC 6.2.1.1). Catalysed by acetyl-CoA synthetase: acsA (AsACE_CH00157).
* Acetaldehyde <=> Acetate. Acetaldehyde + NAD+ + H2O <=> Acetate + NADH + H+ (R00710, EC 1.2.1.3). Catalysed by aldehyde dehydrogenase (NAD+): AsACE_CH01698.
* Acetaldehyde <=> Acetate. Acetaldehyde + NADP+ + H2O <=> Acetate + NADPH + H+ (R00711, EC 1.2.1.-). Catalysed by aldehyde dehydrogenase: AsACE_CH02778, AsACE_p100012.
* Ethanol <=> Acetaldehyde. Ethanol + NADP+ <=> Acetaldehyde + NADPH + H+ (R00746, EC 1.1.1.2). Catalysed by alcohol/geraniol dehydrogenase (NADP+): adhC (AsACE_CH02826).
* Ethanol <=> Acetaldehyde. Ethanol + NAD+ <=> Acetaldehyde + NADH + H+ (R00754, EC 1.1.1.1). Catalysed by S-(hydroxymethyl)glutathione dehydrogenase / alcohol dehydrogenase: frmA-1 (AsACE_CH01515), frmA-2 (AsACE_p100121).
* D-Glucose 1-phosphate <=> alpha-D-Glucose 6-phosphate (R00959, EC 5.4.2.2). Catalysed by phosphomannomutase / phosphoglucomutase: AsACE_CH00687.

[Modules complete in this genome]
* Gluconeogenesis, oxaloacetate => fructose-6P (M00003)
* Pyruvate oxidation, pyruvate => acetyl-CoA (M00307)
